Organism: Podarcis muralis. Proteins placed by automatic annotation (unreviewed entries).

Member: hyaluronan synthase (EC 2.4.1.212). Genes: HAS2 (A0A670JUH8)
  [hyaluronan](n) + UDP-N-acetyl-alpha-D-glucosamine = N-acetyl-beta-D-glucosaminyl-(1->4)-[hyaluronan](n) + UDP + H(+) [RHEA:20465]
  N-acetyl-beta-D-glucosaminyl-(1->4)-[hyaluronan](n) + UDP-alpha-D-glucuronate = [hyaluronan](n+1) + UDP + H(+) [RHEA:12528]

Pathway: hyaluronan biosynthesis (glycan biosynthesis) in Podarcis muralis.
